# Desulfofustis limnaeus PPLL

Carbohydrate-active enzymes of this genome, by CAZy family (locus or protein name [GenBank protein]).
Taxonomy ID: 2740163
Lineage: cellular organisms; Bacteria; Pseudomonadati; Thermodesulfobacteriota; Desulfobulbia; Desulfobulbales; Desulfocapsaceae; Desulfofustis
Glycoside Hydrolases (GH) in 14 proteins; GlycosylTransferases (GT) in 62 proteins; Carbohydrate Esterases (CE) in 3 proteins; Auxiliary Activitys (AA) in 1 proteins; Carbohydrate-Binding Modules (CBM) in 7 proteins

GH3
  DPPLL_07460 [BDD86381.1]
GH17+GT2
  DPPLL_05820 (Ndvb_1) (fragment) [BDD86217.1]
GH23
  DPPLL_35430 [BDD89178.1]
GH23+CBM50+CBM50
  DPPLL_07790 [BDD86414.1]
GH23+CBM50+CBM50+CBM50
  DPPLL_21420 [BDD87777.1]
GH77
  DPPLL_13980 [BDD87033.1]
GH102
  DPPLL_23850 [BDD88020.1]
GH103
  DPPLL_23840 (Sltb1) [BDD88019.1]
GH171
  DPPLL_11950 [BDD86830.1]
GHnc
  DPPLL_18470 [BDD87482.1]
GT2
  DPPLL_18100 [BDD87445.1]
  DPPLL_19900 [BDD87625.1]
  DPPLL_00850 [BDD85720.1]
  DPPLL_18090 (fragment) [BDD87444.1]
  DPPLL_15020 [BDD87137.1]
  DPPLL_14500 (DmT) [BDD87085.1]
  DPPLL_14530 (PslC) [BDD87088.1]
  DPPLL_18230 [BDD87458.1]
  DPPLL_12570 [BDD86892.1]
  DPPLL_14520 [BDD87087.1]
  DPPLL_14510 [BDD87086.1]
  DPPLL_12460 [BDD86881.1]
  DPPLL_12580 [BDD86893.1]
  DPPLL_11600 [BDD86795.1]
  DPPLL_19730 (GtrB) [BDD87608.1]
  DPPLL_06700 [BDD86305.1]
  DPPLL_20220 [BDD87657.1]
  DPPLL_27720 [BDD88407.1]
  DPPLL_34980 [BDD89133.1]
  DPPLL_20240 [BDD87659.1]
  DPPLL_31250 [BDD88760.1]
  DPPLL_18110 [BDD87446.1]
GT4
  DPPLL_17650 (SpS) [BDD87400.1]
  DPPLL_19810 (RfaG) [BDD87616.1]
  DPPLL_35230 (fragment) [BDD89158.1]
  DPPLL_12560 [BDD86891.1]
  DPPLL_17640 [BDD87399.1]
  DPPLL_34940 [BDD89129.1]
  DPPLL_35040 (fragment) [BDD89139.1]
  DPPLL_19800 [BDD87615.1]
  DPPLL_30370 [BDD88672.1]
  DPPLL_36930 [BDD89328.1]
  DPPLL_19740 [BDD87609.1]
  DPPLL_34010 [BDD89036.1]
  DPPLL_36740 [BDD89309.1]
  DPPLL_19830 [BDD87618.1]
  DPPLL_19650 (fragment) [BDD87600.1]
  DPPLL_34990 (fragment) [BDD89134.1]
  DPPLL_29860 [BDD88621.1]
GT4+GT2
  DPPLL_34950 (fragment) [BDD89130.1]
GT4+GT4
  DPPLL_14390 [BDD87074.1]
GT5
  DPPLL_01430 (Glga1) [BDD85778.1]
GT9
  DPPLL_38100 [BDD89445.1]
GT19
  DPPLL_16050 (LpxB) [BDD87240.1]
GT25
  DPPLL_18500 [BDD87485.1]
GT28
  DPPLL_07260 (MurG) [BDD86361.1]
GT30
  DPPLL_18160 (Kdta_1) [BDD87451.1]
  DPPLL_21920 (Kdta_2) [BDD87827.1]
GT35
  DPPLL_09190 (GlgP) [BDD86554.1]
GT51
  DPPLL_21740 [BDD87809.1]
  DPPLL_29130 (MrcB) [BDD88548.1]
  DPPLL_21410 [BDD87776.1]
GT83
  DPPLL_27740 [BDD88409.1]
  DPPLL_00840 [BDD85719.1]
GT84+GH189+GH94
  DPPLL_22160 (Ndvb_2) [BDD87851.1]
GT119
  DPPLL_04530 (RodA) [BDD86088.1]
GT121
  DPPLL_14400 [BDD87075.1]
  DPPLL_19820 [BDD87617.1]
GTnc
  DPPLL_20270 (fragment) [BDD87662.1]
  DPPLL_20290 (fragment) [BDD87664.1]
CE4
  DPPLL_18490 [BDD87484.1]
CE11
  DPPLL_16130 (LpxC) [BDD87248.1]
  DPPLL_30420 [BDD88677.1]
AA18
  DPPLL_21090 [BDD87744.1]
CBM48+GH13
  DPPLL_02050 (GlgX) [BDD85840.1]
  DPPLL_14630 (GlgB) [BDD87098.1]
CBM50
  DPPLL_26040 [BDD88239.1]
CBM50+CBM50
  DPPLL_22980 [BDD87933.1]
CBMnc
  DPPLL_18480 [BDD87483.1]